Organism: Zea mays
Source: MapMan bin assignment (PLAZA 5.0)

DMT superfamily (158):
LOC103636274, LOC100501404, LOC100216612, LOC100273381, LOC103627609, LOC100280685, Zm00001eb138100, LOC100192932, LOC100192836, LOC100283745, LOC100501625, LOC100273211, LOC100193090, LOC100277401, LOC100284122, LOC100191287, LOC100279365, LOC100217285, LOC100216942, Zm00001eb146300, LOC100274139, LOC100193850, LOC103648659, LOC100279907, LOC100192498,
LOC100216965, LOC100502471, LOC100272659, LOC100284629, LOC100193810, LOC109940308, LOC103633243, LOC100273433, LOC100502093, LOC100193334, LOC100285317, LOC103639606, LOC103642123, LOC103633332, LOC100191374, LOC100273983, LOC103639037, LOC100501698, LOC100193377, LOC100216974, LOC100284820, LOC100282085, LOC100274152, LOC100282154, LOC100303813,
LOC103629270, LOC103649694, LOC103627796, LOC100284672, LOC100502445, LOC100272362, LOC100191349, Zm00001eb072610, LOC100280830, LOC100280126, LOC100274489, LOC100285918, LOC100274084, LOC100276202, LOC100279720, LOC100285182, LOC100194065, LOC103630092, LOC100192030, LOC100280705, LOC100193708, LOC100501448, LOC103654992, LOC103634107, LOC100193350,
LOC100217005, LOC100192570, LOC103641647, LOC103647578, LOC100283255, LOC100382169, LOC100272467, LOC100192101, LOC100303993, LOC100304260, LOC100272770, Zm00001eb060310, LOC103627409, LOC100274586, LOC109943524, LOC100501361, LOC100285026, LOC100384530, LOC100272328, LOC103632874, LOC100282528, Zm00001eb207630, LOC103626509, LOC100283648, LOC103636179,
LOC100283441, LOC100501548, LOC542599, LOC100284768, LOC542344, LOC100273570, LOC100382015, LOC100283124, LOC100037776, LOC100384186, LOC103635978, LOC100383574, LOC103635809, Zm00001eb319740, LOC100216918, LOC100284252, LOC103641935, LOC100282610, LOC103632875, LOC103641936, LOC542473, LOC103631830, Zm00001eb080720, LOC100274338, LOC100217146,
Zm00001eb422880, LOC103638927, LOC100191847, LOC103639851, LOC103641335, LOC100279417, LOC100272372, LOC100278497, LOC100283535, LOC100283502, Zm00001eb277140, LOC100384013, LOC103629805, LOC100278914, LOC100277665, LOC100381948, LOC100284294, LOC103629629, LOC100381821, LOC103652656, LOC100283647, LOC100273068, LOC100191402, LOC100282172, LOC100280075,
LOC100285756, LOC109939916, LOC103643415, LOC100277036, LOC103626455, LOC100281048, LOC100283726, LOC100282848

OPT family (29):
LOC100192483 LOC100272237 LOC100273385 LOC100279387 LOC100280197 LOC100285726 LOC100382320 LOC100383021 LOC100505456 LOC100526748 LOC103627453 LOC103627488 LOC103627583 LOC103635576 LOC103635578 LOC103636532 LOC103641440 LOC103641860 LOC103642013 LOC103642192 LOC103644803 LOC103646191 LOC103646192 LOC103648414 LOC103654977
LOC541800 LOC542140 Zm00001eb339470 Zm00001eb378720

ZIP family (18):
- LOC100191969 (uncharacterized LOC100191969)
- LOC100192506 (Zinc transporter SLC39A7)
- LOC100281339 (uncharacterized LOC100281339)
- LOC100281849 (ZIP zinc/iron transport family protein)
- LOC100282628 (zinc transporter 1)
- LOC100283249 (ZIP zinc/iron transport family protein)
- LOC100284121 (zinc transporter 4)
- LOC100285748 (zinc transporter 10)
- LOC103625827 (zinc transporter ZTP29)
- LOC103643118 (zinc transporter 2)
- LOC103654840 (zinc transporter ZTP29)
- LOC109944849 (zinc transporter 1)
- LOC114669714 (uncharacterized LOC114669714)
- Zm00001eb217150
- Zm00001eb217580
- Zm00001eb303790
- Zm00001eb318190
- Zm00001eb352440

VIT family (10):
- LOC100285545 (uncharacterized LOC100285545)
- LOC100383083 (Vacuolar iron transporter homolog 1)
- LOC100383509 (Vacuolar iron transporter 1)
- LOC103628775 (vacuolar iron transporter homolog 2)
- LOC103629364 (Membrane protein of ER body-like protein)
- LOC103632716 (vacuolar iron transporter 1.2-like)
- LOC103641884 (vacuolar iron transporter homolog 2)
- LOC103642220 (vacuolar iron transporter homolog 5)
- Zm00001eb099150
- Zm00001eb099160

Transporter (85):
- COAC1 (Mitochondrial carrier protein CoAc1)
- COAC2 (Mitochondrial carrier protein CoAc2)
- DTC_1
- LOC100170234 (Adenine nucleotide transporter BT1 chloroplastic/mitochondrial)
- LOC100170249 (uncharacterized LOC100170249)
- LOC100191274 (Mitochondrial succinate-fumarate transporter 1)
- LOC100191279 (uncharacterized LOC100191279)
- LOC100191302 (uncharacterized LOC100191302)
- LOC100191316 (Mitochondrial arginine transporter BAC1)
- LOC100191356 (peroxisomal carrier protein)
- LOC100192104 (putative mitochondrial adenine nucleotide transporter BTL1)
- LOC100192670 (uncharacterized LOC100192670)
- LOC100192773 (carrier YEL006W)
- LOC100193567 (uncharacterized LOC100193567)
- LOC100193603 (Mitochondrial substrate carrier family protein)
- LOC100193742 (uncharacterized LOC100193742)
- LOC100193996 (putative mitochondrial adenine nucleotide transporter BTL2)
- LOC100194020 (uncharacterized LOC100194020)
- LOC100194395 (mitochondrial thiamine diphosphate carrier 1)
- LOC100274176 (Mitochondrial substrate carrier family protein)
- LOC100274442 (ADPATP carrier protein 1 mitochondrial)
- LOC100275632 (uncharacterized LOC100275632)
- LOC100279505 (RNA-splicing protein MRS3)
- LOC100279872 (uncharacterized LOC100279872)
- LOC100280066 (Nicotinamide adenine dinucleotide transporter 1 chloroplastic)
- LOC100281256 (uncharacterized LOC100281256)
- LOC100282042 (uncharacterized LOC100282042)
- LOC100282481 (uncharacterized LOC100282481)
- LOC100282644 (peroxisomal carrier protein)
- LOC100282746 (mitochondrial uncoupling protein 2)
- LOC100282898 (ADP,ATP carrier protein)
- LOC100283039 (mitochondrial carrier protein)
- LOC100283427 (mitochondrial carrier-like protein)
- LOC100283930 (uncharacterized LOC100283930)
- LOC100283984 (mitochondrial carrier protein CGI-69)
- LOC100284060 (mitochondrial carrier protein CGI-69)
- LOC100284274 (mitochondrial 2-oxoglutarate/malate carrier protein)
- LOC100284305 (uncharacterized LOC100284305)
- LOC100284570 (uncharacterized LOC100284570)
- LOC100284813 (uncharacterized LOC100284813)
- LOC100284957 (mitochondrial RNA-splicing protein MRS3)
- LOC100284966 (protein brittle-1)
- LOC100285700 (uncharacterized LOC100285700)
- LOC100285848 (uncharacterized LOC100285848)
- LOC100304358 (uncharacterized LOC100304358)
- LOC100381476 (S-adenosylmethionine carrier 1 chloroplastic/mitochondrial)
- LOC100381606 (mitochondrial substrate carrier family protein)
- LOC100381830 (Mitochondrial uncoupling protein 1)
- LOC100383425 (Peroxisomal nicotinamide adenine dinucleotide carrier)
- LOC100384216 (uncharacterized LOC100384216)
- LOC100502457 (Mitochondrial phosphate carrier protein 3 mitochondrial)
- LOC100502509 (Mitochondrial carrier protein MTM1)
- LOC103630666 (probable ADP,ATP carrier protein At5g56450)
- LOC103632841 (mitochondrial phosphate carrier protein 3, mitochondrial)
- LOC103639491 (probable mitochondrial adenine nucleotide transporter BTL3)
- LOC103639523 (solute carrier family 25 member 44)
- LOC103642440 (probable mitochondrial adenine nucleotide transporter BTL1)
- LOC103646382 (mitochondrial uncoupling protein 3)
- LOC103647644 (mitochondrial phosphate carrier protein 1, mitochondrial)
- LOC103649787 (uncharacterized LOC103649787)
- LOC103650700 (protein MITOFERRINLIKE 1, chloroplastic)
- LOC103650800 (mitochondrial thiamine diphosphate carrier 2-like)
- LOC103653882 (uncharacterized LOC103653882)
- LOC103654227 (mitochondrial phosphate carrier protein 3, mitochondrial)
- LOC109943971 (probable calcium-binding mitochondrial carrier K02F3.2)
- LOC109945604 (probable mitochondrial adenine nucleotide transporter BTL3)
- LOC118476033 (mitochondrial carnitine/acylcarnitine carrier-like protein)
- LOC542386 (adenine nucleotide translocator)
- LOC542389 (adenine nucleotide translocator)
- LOC542748 (Thioesterase family protein, mRNA)
- LOC732804 (brittle endosperm 1)
- MPT3_2
- Zm00001eb006900
- Zm00001eb076720
- Zm00001eb166430
- Zm00001eb168940
- Zm00001eb173770
- Zm00001eb222990
- Zm00001eb276880
- Zm00001eb281520
- Zm00001eb342450
- Zm00001eb347410
- Zm00001eb368650
- Zm00001eb369920
- Zm00001eb385320

Maltose transporter (1):
LOC100283084

Anion channel / anion:proton antiporter (13):
LOC100191503, LOC100275204, LOC100279218, LOC100383583, LOC100384199, LOC100502532, LOC100502544, LOC103627661, LOC103643844, LOC103651283, LOC103651785, LOC542114, Zm00001eb184370

Nucleoside transporter (4):
LOC100383796, LOC103633285, LOC100285127, LOC100282071

Phosphate transporter (1):
LOC100382112

Glycerate:glycolate transporter (2):
- LOC100383166 (Plastidal glycolate/glycerate translocator 1 chloroplastic)
- LOC100285209 (lrgB-like family protein)

Potassium/sodium cation transporter (3):
LOC100382359, LOC109943959, Zm00001eb227000

MFS superfamily (275):
LOC100125647, LOC100170248, LOC100191452, LOC100191455, LOC100191596, LOC100191676, LOC100191680, LOC100191709, LOC100191783, LOC100191817, LOC100191837, LOC100191861, LOC100191990, LOC100192005, LOC100192093, LOC100192469, LOC100192842, LOC100193068, LOC100193474, LOC100193679, LOC100193700, LOC100193704, LOC100193741, LOC100193898, LOC100194280,
LOC100216761, LOC100216807, LOC100216884, LOC100216898, LOC100240688, LOC100272370, LOC100272411, LOC100272424, LOC100272520, LOC100272602, LOC100272739, LOC100273083, LOC100273131, LOC100273244, LOC100273278, LOC100273292, LOC100273339, LOC100273543, LOC100273693, LOC100273965, LOC100274077, LOC100274108, LOC100274323, LOC100274325, LOC100274435,
LOC100275404, LOC100277128, LOC100279242, LOC100279457, LOC100279532, LOC100279749, LOC100279760, LOC100279849, LOC100279893, LOC100280090, LOC100280251, LOC100280282, LOC100280676, LOC100281055, LOC100281074, LOC100281158, LOC100281200, LOC100281208, LOC100281420, LOC100281425, LOC100281441, LOC100281461, LOC100281490, LOC100281528, LOC100281564,
LOC100281567, LOC100281589, LOC100281595, LOC100281616, LOC100281619, LOC100281620, LOC100281669, LOC100281736, LOC100281746, LOC100281772, LOC100281810, LOC100282396, LOC100282563, LOC100282593, LOC100282609, LOC100282697, LOC100282913, LOC100283028, LOC100283177, LOC100283453, LOC100283508, LOC100283588, LOC100284468, LOC100284909, LOC100285023,
LOC100285034, LOC100285065, LOC100285394, LOC100285429, LOC100285436, LOC100285573, LOC100285582, LOC100285636, LOC100285732, LOC100285740, LOC100286106, LOC100304080, LOC100304336, LOC100304406, LOC100381633, LOC100381733, LOC100381734, LOC100381743, LOC100381783, LOC100381982, LOC100382090, LOC100382172, LOC100382294, LOC100382433, LOC100382788,
LOC100383245, LOC100383435, LOC100383494, LOC100383620, LOC100383726, LOC100383742, LOC100383930, LOC100384152, LOC100501319, LOC100501338, LOC100501657, LOC100501794, LOC100501814, LOC100501893, LOC100502313, LOC100502352, LOC100502428, LOC103626301, LOC103626520, LOC103627063, LOC103627571, LOC103627589, LOC103628712, LOC103628874, LOC103629335,
LOC103630357, LOC103630482, LOC103630501, LOC103632070, LOC103632561, LOC103632659, LOC103632660, LOC103632708, LOC103632780, LOC103632803, LOC103632944, LOC103633127, LOC103633295, LOC103633356, LOC103635927, LOC103635996, LOC103636218, LOC103636396, LOC103636686, LOC103637010, LOC103637063, LOC103637385, LOC103637664, LOC103637665, LOC103637827,
LOC103637858, LOC103637995, LOC103638144, LOC103638929, LOC103639536, LOC103640264, LOC103641502, LOC103642022, LOC103643145, LOC103643475, LOC103644171, LOC103644190, LOC103644191, LOC103646263, LOC103646286, LOC103646419, LOC103646573, LOC103646747, LOC103647653, LOC103647781, LOC103647909, LOC103647969, LOC103647992, LOC103648199, LOC103650238,
LOC103650334, LOC103650392, LOC103650434, LOC103650952, LOC103651182, LOC103651510, LOC103651628, LOC103651653, LOC103652753, LOC103652983, LOC103653503, LOC103653956, LOC103653994, LOC103654906, LOC103655493, LOC109939172, LOC109940319, LOC109940971, LOC109944895, LOC112543451, LOC118476655, LOC541615, LOC541809, LOC541978, LOC542092,
LOC542511, LOC542695, LOC606442, LOC778429, pht1, pht10, pht11, pht12, pht2, pht3, pht6, pht7, pht9, Zm00001eb016520, Zm00001eb025410, Zm00001eb025420, Zm00001eb025960, Zm00001eb032240, Zm00001eb032250, Zm00001eb042510, Zm00001eb052500, Zm00001eb066030, Zm00001eb067510, Zm00001eb087720, Zm00001eb088210,
Zm00001eb090200, Zm00001eb115910, Zm00001eb129340, Zm00001eb137090, Zm00001eb153210, Zm00001eb166230, Zm00001eb199740, Zm00001eb201040, Zm00001eb211600, Zm00001eb252740, Zm00001eb252750, Zm00001eb287950, Zm00001eb287970, Zm00001eb303210, Zm00001eb306230, Zm00001eb310680, Zm00001eb345810, Zm00001eb381860, Zm00001eb384360, Zm00001eb410130, Zm00001eb423910, Zm00001eb425550, Zm00001eb426030, Zm00001eb428590, Zm00001eb431560

Manganese/calcium cation transporter (6):
LOC100272523, LOC100273159, LOC100273360, LOC100285764, LOC100502473, LOC103634990

Fatty acid transporter (4):
LOC100217059, LOC100276307, LOC100278097, LOC103643605

MPC pyruvate complex (5):
LOC100273562 LOC100281867 LOC100285678 LOC100286114 LOC542696

Plastidial nitrite transporter (2):
- LOC100283888 (HPP)
- Zm00001eb053360

Plastidial iron permease (3):
- LOC100273175 (uncharacterized LOC100273175)
- LOC100276039 (Protein TIC 21 chloroplastic)
- LOC100276397 (uncharacterized LOC100276397)

Choline transporter (2):
- LOC103645752 (choline transporter protein 1)
- LOC103654439 (choline transporter protein 1)

APC superfamily (175):
LOC103650516, LOC100273033, LOC103654551, LOC100193963, LOC100382244, LOC103641904, LOC100193537, LOC100279038, LOC100274241, LOC103629848, LOC103642302, Zm00001eb052300, LOC100283144, Zm00001eb026390, LOC100194142, LOC103643617, LOC100280443, LOC103627843, LOC100285888, LOC100279541, LOC100501464, LOC100284487, LOC541998, LOC103647967, LOC100284030,
LOC103641608, sfp3, LOC103629720, LOC103629935, LOC100383984, LOC100383075, LOC100274361, LOC100194111, Zm00001eb326980, LOC100383250, LOC100279933, LOC100272489, LOC100273533, LOC100284071, Zm00001eb403490, sfp2, LOC100285834, LOC100383728, LOC103643616, LOC103648033, LOC103635197, LOC100282656, LOC103633542, LOC100193857, LOC100285277,
LOC100285193, LOC103650791, LOC103652415, LOC103654366, LOC100217202, LOC100281437, LOC103654018, LOC103630149, LOC100384472, LOC103651482, LOC100283931, LOC100501686, LOC100284302, LOC103650760, LOC103635453, LOC103643615, LOC118476691, LOC103640852, sfp1, sfp7, LOC100502520, LOC100279915, LOC100280431, LOC103642049, LOC100282103,
LOC103655803, Zm00001eb208720, LOC103643755, LOC100384841, Zm00001eb222840, LOC103643604, LOC100383449, LOC100285200, LOC103629001, LOC103653395, LOC100191870, LOC100281081, LOC103654060, LOC100283143, LOC100384362, LOC103653279, LOC100273225, LOC100191398, LOC100285674, LOC100281395, LOC100279622, Zm00001eb314520, LOC103643618, LOC118476453, LOC103650762,
LOC100273455, sfp4, LOC100285703, LOC100283910, LOC103646078, LOC100216745, Zm00001eb138780, LOC100281553, LOC100274249, LOC100279209, LOC103631855, LOC100281408, LOC103652969, LOC103626569, LOC100274520, LOC103640076, LOC103650866, LOC103635572, LOC100216652, LOC103645925, LOC103651571, LOC100284222, LOC100193955, LOC100383966, LOC100383367,
LOC100382310, LOC103629003, Zm00001eb092050, LOC100277833, LOC100193038, LOC103627663, LOC100279219, LOC100282550, Zm00001eb161190, LOC100272944, LOC100381433, LOC100283030, LOC103650635, LOC103635642, LOC103649599, LOC103641145, Zm00001eb111040, LOC103636057, LOC103645946, LOC103641984, Zm00001eb211490, LOC103647319, Zm00001eb077150, LOC103640626, LOC103646532,
LOC100273979, LOC103631489, LOC100273531, LOC100381796, Zm00001eb039240, LOC100279939, LOC103643787, LOC100383552, LOC103650987, LOC100273969, LOC103643034, LOC103629941, LOC542332, LOC100285382, LOC100216823, LOC100193855, sfp6, LOC100193702, LOC103635681, LOC100274246, LOC100194339, Zm00001eb318490, LOC100216569, Zm00001eb418780, LOC100191967

MOP superfamily (57):
- LOC100191687 (uncharacterized LOC100191687)
- LOC100191901 (uncharacterized LOC100191901)
- LOC100193278 (uncharacterized LOC100193278)
- LOC100193657 (uncharacterized LOC100193657)
- LOC100193676 (uncharacterized LOC100193676)
- LOC100272673 (putative MATE efflux family protein)
- LOC100272795 (uncharacterized LOC100272795)
- LOC100272941 (uncharacterized LOC100272941)
- LOC100274540 (uncharacterized LOC100274540)
- LOC100275607 (uncharacterized LOC100275607)
- LOC100278502 (putative MATE efflux family protein)
- LOC100279305 (uncharacterized LOC100279305)
- LOC100280310 (putative MATE efflux family protein)
- LOC100281043 (uncharacterized LOC100281043)
- LOC100281125 (transparent testa 12 protein)
- LOC100281297 (transparent testa 12 protein)
- LOC100281401 (transparent testa 12 protein)
- LOC100281472 (MATE efflux pseudogene)
- LOC100281692 (transparent testa 12 protein)
- LOC100282798 (uncharacterized LOC100282798)
- LOC100284465 (antiporter/ drug transporter/ transporter)
- LOC100285292 (transparent testa 12 protein)
- LOC100285550 (uncharacterized LOC100285550)
- LOC100286164 (uncharacterized LOC100286164)
- LOC100322876 (uncharacterized LOC100322876)
- LOC100382128 (Protein DETOXIFICATION 50)
- LOC100382400 (uncharacterized LOC100382400)
- LOC100382626 (uncharacterized LOC100382626)
- LOC100382966 (lipid transporters)
- LOC100383875 (multidrug and toxic compound extrusion3)
- LOC100384035 (uncharacterized LOC100384035)
- LOC100384534 (putative MATE efflux family protein)
- LOC100501783 (uncharacterized LOC100501783)
- LOC100501847 (putative MATE efflux family protein)
- LOC100502404 (putative MATE efflux family protein)
- LOC103626124 (protein DETOXIFICATION 19)
- LOC103626548 (protein DETOXIFICATION 46, chloroplastic)
- LOC103626905 (protein DETOXIFICATION 16)
- LOC103627543 (protein DETOXIFICATION 49)
- LOC103628057 (protein DETOXIFICATION 40)
- LOC103633052 (protein DETOXIFICATION 49)
- LOC103633151 (protein DETOXIFICATION 45, chloroplastic)
- LOC103635304 (protein DETOXIFICATION 14)
- LOC103637142 (protein DETOXIFICATION 49)
- LOC103638575 (protein DETOXIFICATION 52)
- LOC103641952 (protein DETOXIFICATION 49)
- LOC103643608 (protein DETOXIFICATION 40)
- LOC103643612 (protein DETOXIFICATION 40)
- Zm00001eb093580
- Zm00001eb143800
- Zm00001eb159120
- Zm00001eb164550
- Zm00001eb191100
- Zm00001eb262790
- Zm00001eb341230
- Zm00001eb420270
- Zm00001eb430270

BART superfamily (26):
- LOC100383548 (uncharacterized LOC100383548)
- LOC100285991 (bile acid sodium symporter/ transporter)
- Zm00001eb036380
- LOC100381964 (uncharacterized LOC100381964)
- LOC109942375 (auxin efflux carrier component 2)
- LOC100281987 (uncharacterized LOC100281987)
- LOC103651075 (uncharacterized LOC103651075)
- LOC103649399 (protein PIN-LIKES 7-like)
- LOC100273056 (uncharacterized LOC100273056)
- LOC100194346 (probable sodium/metabolite cotransporter BASS4, chloroplastic)
- LOC103632939 (protein PIN-LIKES 3)
- LOC100285745 (uncharacterized LOC100285745)
- Zm00001eb422020
- LOC103643358 (Bile Acid Sodium Symporter1)
- LOC103627718 (auxin efflux carrier component 1a)
- LOC103630751 (probable sodium/metabolite cotransporter BASS4, chloroplastic)
- LOC103654258 (auxin efflux carrier component 1a)
- LOC103637824 (probable auxin efflux carrier component 1c)
- LOC100191787 (uncharacterized LOC100191787)
- LOC100281451 (uncharacterized LOC100281451)
- Zm00001eb126590
- Zm00001eb312840
- Zm00001eb418080
- Zm00001eb110990
- LOC103638021 (probable auxin efflux carrier component 3b)
- LOC100303815 (bile acid sodium symporter)

TOC superfamily (24):
LOC100193940, LOC100282648, LOC100284352, LOC103647377, LOC100192602, LOC100276828, LOC103650117, LOC100273190, LOC100273779, LOC100282631, LOC100502227, LOC100279247, LOC100279636, LOC100217087, LOC103635056, LOC100282708, LOC100382501, LOC103649564, LOC107275243, Zm00001eb394800, LOC100194326, LOC100272419, LOC100276360, LOC100281296

IT superfamily (16):
LOC100281120, LOC100281495, LOC100281732, LOC100281929, LOC100285151, LOC100382148, LOC100383391, LOC100502546, LOC103626193, LOC103627883, LOC103630022, LOC103637625, LOC103654129, LOC541643, LOC541644, LOC542560

CPA superfamily (31):
- LOC100280898 (uncharacterized LOC100280898)
- LOC103638329 (sodium/hydrogen exchanger 4)
- LOC109939170 (cation/H(+) antiporter 19)
- Zm00001eb009800
- LOC100304392 (Cation/H(+) antiporter 19)
- LOC103629239 (cation/H(+) antiporter 20)
- LOC103635794 (cation/H(+) antiporter 15)
- LOC100383969 (uncharacterized LOC100383969)
- LOC100272972 (uncharacterized LOC100272972)
- Zm00001eb180460
- LOC100382049 (uncharacterized LOC100382049)
- LOC103647136 (cation/H(+) antiporter 15)
- Zm00001eb324800
- Zm00001eb429050
- LOC103636558 (cation/H(+) antiporter 15)
- LOC103651657 (cation/H(+) antiporter 15)
- LOC100191437 (Cation/H(+) antiporter 19)
- LOC100192480 (uncharacterized LOC100192480)
- LOC103637225 (cation/H(+) antiporter 15-like)
- LOC103630515 (cation/H(+) antiporter 15)
- LOC100274279 (sodium/hydrogen exchanger)
- LOC103650315 (cation/H(+) antiporter 28)
- LOC103645748 (K(+) efflux antiporter 2, chloroplastic)
- LOC103654658 (cation/H(+) antiporter 15)
- LOC103633540 (sodium/hydrogen exchanger 2-like)
- Zm00001eb173670
- LOC103629819 (K(+) efflux antiporter 4)
- LOC103633155 (cation/H(+) antiporter 15)
- LOC100383429 (sodium/hydrogen exchanger)
- LOC100279299 (uncharacterized LOC100279299)
- LOC100217150 (uncharacterized LOC100217150)

CDF superfamily (38):
LOC100192109 LOC100381541 LOC103641543 Zm00001eb342260 LOC103643305 LOC100194170 Zm00001eb246500 Zm00001eb420140 LOC100274519 LOC100285177 Zm00001eb156980 LOC100273180 LOC103628437 LOC100272741 Zm00001eb107650 LOC100282686 LOC100381425 LOC100281209 Zm00001eb349340 LOC100286108 Zm00001eb140750 LOC100284569 LOC100285751 LOC541851 LOC103651034
LOC100273674 LOC100384161 Zm00001eb126650 LOC103626028 LOC100277920 LOC103636725 LOC100192051 LOC103626994 LOC103636002 LOC541635 LOC103649588 LOC100279327 Zm00001eb361440

MapMan bin: Solute transport > carrier-mediated transport
Identifier: 24.2
Parent bin: Solute transport
Child terms with annotated genes: Solute transport > carrier-mediated transport > DMT superfamily (158); Solute transport > carrier-mediated transport > OPT family (29); Solute transport > carrier-mediated transport > ZIP family (18); Solute transport > carrier-mediated transport > VIT family (10); Solute transport > carrier-mediated transport > solute transporter (MTCC) (85); Solute transport > carrier-mediated transport > maltose transporter (MEX) (1); Solute transport > carrier-mediated transport > anion channel / anion:proton antiporter (CLC) (13); Solute transport > carrier-mediated transport > nucleoside transporter (ENT) (4); Solute transport > carrier-mediated transport > phosphate transporter (PHT2) (1); Solute transport > carrier-mediated transport > glycerate:glycolate transporter (PLGG1) (2); Solute transport > carrier-mediated transport > potassium/sodium cation transporter (HKT) (3); Solute transport > carrier-mediated transport > MFS superfamily (275); Solute transport > carrier-mediated transport > manganese/calcium cation transporter (BICAT) (6); Solute transport > carrier-mediated transport > fatty acid transporter (FAX) (4); Solute transport > carrier-mediated transport > MPC pyruvate carrier complex (5); Solute transport > carrier-mediated transport > plastidial nitrite transporter (NITR2) (2); Solute transport > carrier-mediated transport > plastidial iron permease (PIC1) (3); Solute transport > carrier-mediated transport > choline transporter (CHER/CTL1) (2); Solute transport > carrier-mediated transport > APC superfamily (175); Solute transport > carrier-mediated transport > MOP superfamily (57); Solute transport > carrier-mediated transport > BART superfamily (26); Solute transport > carrier-mediated transport > TOC superfamily (24); Solute transport > carrier-mediated transport > IT superfamily (16); Solute transport > carrier-mediated transport > CPA superfamily (31); Solute transport > carrier-mediated transport > CDF superfamily (38)
